DTDP-L-rhamnose biosynthesis in Oceaniferula marina

Class: Carbohydrate biosynthesis. Proteins placed by automatic annotation (unreviewed entries).

Member: dTDP-4-dehydrorhamnose 3,5-epimerase (EC 5.1.3.13). Genes: rfbC (HW115_16755, A0A851GQ82)
  dTDP-4-dehydro-6-deoxy-alpha-D-glucose = dTDP-4-dehydro-beta-L-rhamnose [RHEA:16969]
Member: dTDP-4-dehydrorhamnose reductase (EC 1.1.1.133). Genes: HW115_12630 (A0A851GNQ5)
  dTDP-beta-L-rhamnose + NADP(+) = dTDP-4-dehydro-beta-L-rhamnose + NADPH + H(+) [RHEA:21796]
